Folate Metabolism in Listeria monocytogenes EGD e
Subsystem of EMBL GEMs Listeria monocytogenes EGD e, a genome-scale metabolic model of Listeria monocytogenes EGD e. It holds 8 reactions and 6 genes.
The model file names no subsystems; reactions are grouped by the subsystem or pathway that their identifiers have in BiGG, VMH, KEGG or MetaCyc, so a group may be only a fragment of its pathway.

1. Dihydrofolate reductase (DHFOR2)
   7,8-Dihydrofolate + NADP+ ⇌ NADPH + Folate  (cytosol)
   Genes: NP_465398.1

2. Formate-tetrahydrofolate ligase (FTHFLi), EC 6.3.4.3
   ATP + Formate + 5,6,7,8-Tetrahydrofolate → 10-Formyltetrahydrofolate + ADP + Phosphate  (cytosol)
   Genes: NP_465401.1

3. Methenyltetrahydrofolate cyclohydrolase (MTHFC), EC 3.5.4.9
   H2O + 5,10-Methenyltetrahydrofolate ⇌ 10-Formyltetrahydrofolate + H+  (cytosol)
   Genes: NP_464885.1 or NP_465401.1

4. Glycolaldehyde dehydrogenase (GCALDD), EC 1.2.1.21
   Glycolaldehyde + H2O + NAD+ → Glycolate + 2 H+ + NADH  (cytosol)

5. 2-amino-4-hydroxy-6-hydroxymethyldihydropteridine diphosphokinase (HPPK)
   ATP + 2 Amino 4 hydroxy 6 hydroxymethyl 7 8 dihydropteridine → AMP + H+ + 2 Amino 4 hydroxy 6 hydroxymethyl 7 8 dihydropteridine diphosphate  (cytosol)
   Genes: NP_463757.1

6. Dihydropteroate synthase (FOLD3), EC 2.5.1.15
   4-Aminobenzoate + 2 Amino 4 hydroxy 6 hydroxymethyl 7 8 dihydropteridine diphosphate → Dihydropteroate + Diphosphate  (cytosol)
   Genes: NP_463755.1

7. Methylenetetrahydrofolate dehydrogenase (NADP) (MTHFD), EC 1.5.1.5
   5,10-Methylenetetrahydrofolate + NADP+ ⇌ 5,10-Methenyltetrahydrofolate + NADPH  (cytosol)
   Genes: NP_464885.1

8. 5 10 methylenetetrahydrofolatereductase  NADPH (MTHFR3), EC 1.5.1.20
   2 H+ + 5,10-Methylenetetrahydrofolate + NADPH → 5-Methyltetrahydrofolate + NADP+  (cytosol)
   Genes: NP_465203.1

Genes: NP_465398.1, NP_463755.1, NP_465401.1, NP_463757.1, NP_464885.1, NP_465203.1